One subsystem of ecModel (Yeast-Species-GEMs, ec_Lachancea_fermentati_GEM), a genome-scale metabolic model of Lachancea fermentati: 14 reactions and 13 genes.

1. glutamyl-tRNA synthetase, EC 6.1.1.17
   ATP + L-glutamate + tRNA(Glu) => AMP + diphosphate + Glu-tRNA(Glu)  (cytoplasm)
   Genes: GUS1 [A0A1G4MGI7_LACFM]

2. glutamyl-tRNA synthetase, EC 6.1.1.17
   ATP + L-glutamate + tRNA(Glu) => AMP + diphosphate + Glu-tRNA(Glu)  (mitochondrion)
   Genes: MSE1 [A0A1G4MBX2_LACFM]

3. 5-aminolevulinate synthase (No1)
   H+ [mitochondrion] + L-glycine [mitochondrion] + succinyl-CoA [mitochondrion] + 0.00042215 prot_A0A1G4MJK8 [cytoplasm] => 5-aminolevulinate [mitochondrion] + CO2 [mitochondrion] + CoA [mitochondrion]
   Genes: HEM1 [A0A1G4MJK8_LACFM]

4. porphobilinogen synthase (No1)
   2 5-aminolevulinate + 1.7253e-05 prot_A0A1G4MAT2 => H+ + 2 H2O + porphobilinogen  (cytoplasm)
   Genes: HEM2 [A0A1G4MAT2_LACFM]

5. hydroxymethylbilane synthase, EC 2.5.1.61
   H2O + 4 porphobilinogen => 4 ammonium + preuroporphyrinogen  (cytoplasm)
   Genes: HEM3 [A0A1G4MJI6_LACFM]

6. uroporphyrinogen-III synthase, EC 4.2.1.75
   preuroporphyrinogen => H2O + uroporphyrinogen III  (cytoplasm)
   Genes: HEM4 [A0A1G4MDG3_LACFM]

7. uroporphyrinogen methyltransferase, EC 2.1.1.107
   2 S-adenosyl-L-methionine + uroporphyrinogen III => H+ + precorrin-2 + 2 S-adenosyl-L-homocysteine  (cytoplasm)
   Genes: MET1 [A0A1G4ME89_LACFM]

8. sirohydrochlorin dehydrogenase, EC 1.3.1.76, 4.99.1.4
   NAD + precorrin-2 => H+ + NADH + sirohydrochlorin  (cytoplasm)
   Genes: MET8 [A0A1G4M9P4_LACFM]

9. sirohydrochlorin ferrochetalase, EC 1.3.1.76, 4.99.1.4
   iron(2+) + sirohydrochlorin => 3 H+ + siroheme  (cytoplasm)
   Genes: MET8 [A0A1G4M9P4_LACFM]

10. uroporphyrinogen decarboxylase (uroporphyrinogen III) (No1)
   4 H+ + uroporphyrinogen III + 0.00087627 prot_A0A1G4MCQ2 => 4 CO2 + coproporphyrinogen III  (cytoplasm)
   Genes: HEM12 [A0A1G4MCQ2_LACFM]

11. coproporphyrinogen oxidase (O2 required), EC 1.3.3.3
   coproporphyrinogen III + 2 H+ + oxygen => 2 CO2 + 2 H2O + protoporphyrinogen  (cytoplasm)
   Genes: HEM13 [A0A1G4MCW8_LACFM]

12. protoporphyrinogen oxidase (No1)
   3 oxygen [mitochondrion] + 2 protoporphyrinogen [mitochondrion] + 4.6296e-05 prot_A0A1G4MF70 [cytoplasm] => 6 H2O [mitochondrion] + 2 protoporphyrin [mitochondrion]
   Genes: HEM14 [A0A1G4MF70_LACFM]

13. ferrochelatase (No1)
   iron(2+) [mitochondrion] + protoporphyrin [mitochondrion] + 0.00092593 prot_A0A1G4M9T0 [cytoplasm] => ferroheme b [mitochondrion] + 2 H+ [mitochondrion]
   Genes: HEM15 [A0A1G4M9T0_LACFM]

14. Heme O synthase (No1)
   farnesyl diphosphate [mitochondrion] + ferroheme b [mitochondrion] + H2O [mitochondrion] + 8.4175e-05 prot_A0A1G4MHF5 [cytoplasm] => diphosphate [mitochondrion] + heme o [mitochondrion]
   Genes: COX10 [A0A1G4MHF5_LACFM]

Subsystem: Porphyrin and chlorophyll metabolism